Organism: Mus musculus (translated from human by orthology)

Regulation collected from pathway and interaction resources:
1. Ar (Androgen receptor) regulates transcription of [this gene product] [HTRIdb; PMID 20610535]
2. Foxp3 (Forkhead box protein P3) regulates transcription of [this gene product] [HTRIdb; PMID 20554955]
3. Binding partners, no direction known: Cdk19 [HINT, SPIKE; PMID 32707033, 33961781, 17145710]; Med10 [HINT, SPIKE; PMID 14576168, 15175163, 17404243, 24882805, 25281560, 33961781, 35271311, 17145710]; Med14 [HINT, SPIKE; PMID 25281560, 33707221, 33902107, 33958484, 33961781, 35271311, 36201575, 17145710]; Med18 [HINT, HPRD, HuRI, IntAct; PMID 12584197, 15989967, 25281560, 33707221, 33902107, 33958484, 33961781, 35271311, 36201575, 25416956, 31515488, 32296183]; Med26 [HINT, SPIKE; PMID 15175163, 21729782, 33961781, 17145710]; Med29 [HINT, HPRD, IntAct, SPIKE; PMID 14576168, 15175163, 15989967, 25281560, 33961781, 35271311, 17145710]; Med8 [HINT, HPRD; PMID 25281560, 33961781, 35271311, 12584197]; Med9 [HINT, SPIKE; PMID 14638676, 15175163, 33961781, 35271311, 17145710]

Target: Gm20517
Identifier: G3UVU6